Phytohormone action > signalling peptides > CRP (cysteine-rich-peptide) category > RALF/RALFL-peptide activity > RALF/RALFL-precursor polypeptide
Brassica rapa, MapMan bin assignment (PLAZA 5.0)

Identifier: 11.10.2.4.1
Parent bin: Phytohormone action > signalling peptides > CRP (cysteine-rich-peptide) category > RALF/RALFL-peptide activity

Genes assigned to this bin (35):
BraA01t03162Z, BraA01t03163Z, BraA01t03251Z, BraA02t05208Z, BraA02t06238Z, BraA02t07393Z, BraA02t07834Z, BraA03t11434Z, BraA03t12589Z, BraA03t13135Z, BraA03t13474Z, BraA03t14034Z, BraA03t14245Z, BraA04t16501Z, BraA05t19071Z, BraA05t20123Z, BraA05t22122Z, BraA05t22955Z, BraA05t23036Z, BraA07t28500Z, BraA07t28646Z, BraA07t28926Z, BraA07t29414Z, BraA08t32664Z, BraA08t33021Z,
BraA08t34521Z, BraA08t35651Z, BraA09t36178Z, BraA09t36602Z, BraA09t37311Z, BraA09t37312Z, BraA09t39292Z, BraA10t42431Z, BraA10t45129Z, BraSC132t45502Z
